Organism: Homo sapiens

Components:
- STRN (Striatin, UniProt O43815)
- MAP4K4 (Mitogen-activated protein kinase kinase kinase kinase 4, UniProt O95819)
- PPFIA1 (Liprin-alpha-1, UniProt Q13136)
- SLMAP (Sarcolemmal membrane-associated protein, UniProt Q14BN4)
- STRIP1 (Striatin-interacting protein 1, UniProt Q5VSL9)
- MINK1 (Misshapen-like kinase 1, UniProt Q8N4C8)
- CTTNBP2 (Cortactin-binding protein 2, UniProt Q8WZ74)
- SIKE1 (Suppressor of IKBKE 1, UniProt Q9BRV8)
- STRN4 (Striatin-4, UniProt Q9NRL3)
- FGFR1OP2 (FGFR1 oncogene partner 2, UniProt Q9NVK5)
- TRAF3IP3 (TRAF3-interacting JNK-activating modulator, UniProt Q9Y228)
- MOB4 (MOB-like protein phocein, UniProt Q9Y3A3)

hu.MAP: huMAP3_00935.1
Evidence: machine learning method evidence used in automatic assertion (ECO:0008004)

Complex: Predicted complex CTTNBP2-FGFR1OP2-MAP4K4-MINK1 and others
Complex Portal accession: CPX-22733